Organism: Marchantia polymorpha
Source: MapMan bin assignment (MapMan store resource 538)

Genes assigned to this bin (1):
- mapoly0077s0006

MapMan bin: Protein translocation > endoplasmic reticulum > co-translational insertion system > accessory component TPR7
Identifier: 23.3.1.6
Parent bin: Protein translocation > endoplasmic reticulum > co-translational insertion system
